DTMP biosynthesis via salvage pathway in Duganella flavida

Class: Pyrimidine metabolism. Proteins placed by automatic annotation (unreviewed entries).

Sub-pathway: dTMP from thymine
Step 1 of 2: thymidine phosphorylase (EC 2.4.2.4); pyrimidine-nucleoside phosphorylase (EC 2.4.2.2). Genes: deoA (GTP46_03905, A0A6L8K4G8)
  thymidine + phosphate = 2-deoxy-alpha-D-ribose 1-phosphate + thymine [RHEA:16037]
